FMN biosynthesis in Capnocytophaga canis

Class: Cofactor biosynthesis. Proteins placed by automatic annotation (unreviewed entries).

Sub-pathway: FMN from riboflavin (ATP route)
Step 1 of 1: riboflavin kinase (EC 2.7.1.26); FAD synthase (EC 2.7.7.2). Genes: CCAND38_200006 (A0A0B7HYS2)
  riboflavin + ATP = FMN + ADP + H(+) [RHEA:14357]
  FMN + ATP + H(+) = FAD + diphosphate [RHEA:17237]
